# Lipid metabolism > lipid trafficking

Organism: Zostera marina
Source: MapMan bin assignment (PLAZA 5.0)

Lipid metabolism > lipid trafficking > endoplasmic reticulum-plasma membrane lipid transfer (3):
Zosma03g16000, Zosma05g31180, Zosma03g28810

Lipid metabolism > lipid trafficking > endoplasmic reticulum-plastid lipid transfer (25):
- Zosma05g25460
- Zosma05g07080
- Zosma05g12840
- Zosma05g22930
- Zosma01g28710
- Zosma05g00860
- Zosma06g00450
- Zosma03g17760
- Zosma02g02520
- Zosma03g02330
- Zosma05g19870
- Zosma06g24480
- Zosma06g18520
- Zosma06g03720
- Zosma04g10480
- Zosma03g03450
- Zosma01g21110
- Zosma04g06640
- Zosma02g00930
- Zosma01g06900
- Zosma06g12410
- Zosma01g23280
- Zosma03g17870
- Zosma05g11690
- Zosma04g17540

Lipid metabolism > lipid trafficking > fatty acid export protein (FAX) (4):
- Zosma05g06190
- Zosma05g20210
- Zosma02g22190
- Zosma01g19400

Lipid metabolism > lipid trafficking > peroxisomal fatty acid transporter (PXA1) (1):
- Zosma05g11190

Lipid metabolism > lipid trafficking > fatty acid transporter (ABCA) (2):
Zosma06g08840, Zosma06g08850

Identifier: 5.8
Parent bin: Lipid metabolism
Child terms with annotated genes: Lipid metabolism > lipid trafficking > endoplasmic reticulum-plasma membrane lipid transfer (3); Lipid metabolism > lipid trafficking > endoplasmic reticulum-plastid lipid transfer (25); Lipid metabolism > lipid trafficking > fatty acid export protein (FAX) (4); Lipid metabolism > lipid trafficking > peroxisomal fatty acid transporter (PXA1) (1); Lipid metabolism > lipid trafficking > fatty acid transporter (ABCA) (2)
